One subsystem of EMBL GEMs Alkaliphilus oremlandii OhILAs, a genome-scale metabolic model of Alkaliphilus oremlandii OhILAs: 10 reactions and 3 genes.
The model file names no subsystems; reactions are grouped by the subsystem or pathway that their identifiers have in BiGG, VMH, KEGG or MetaCyc, so a group may be only a fragment of its pathway.

reaction | equation | compartment | EC | gene rule | PMID
Murein D,D-carboxypeptidase (murein5p3p) (periplasm) | H2O + Two linked disacharide pentapeptide and tripeptide murein units (uncrosslinked, middle of chain) => D-Alanine + Two linked disacharide tetrapeptide and tripeptide murein units (uncrosslinked, middle of chain) | periplasm | 3.4.16.4 | WP_012159592.1 | -
Murein polymerizing transglycosylase | 2 Undecaprenyl-diphospho-N-acetylmuramoyl-(N-acetylglucosamine)-L-ala-D-glu-meso-2,6-diaminopimeloyl-D-ala-D-ala [cytosol] => 2 H+ [cytosol] + 2 Undecaprenyl diphosphate [cytosol] + Two linked disacharide pentapeptide murein units (uncrosslinked, middle of chain) [periplasm] | several | - | WP_012159229.1 | -
Murein crosslinking transpeptidase 1A:(A2pm->D-ala) (periplasm) | Two linked disacharide pentapeptide murein units (uncrosslinked, middle of chain) => D-Alanine + Two disacharide linked murein units, pentapeptide crosslinked tetrapeptide (A2pm->D-ala) (middle of chain) | periplasm | - | WP_083757145.1 | -
Murein D,D-carboxypeptidase (murein5px4p) (periplasm) | H2O + Two disacharide linked murein units, pentapeptide crosslinked tetrapeptide (A2pm->D-ala) (middle of chain) => D-Alanine + Two disacharide linked murein units, tetrapeptide corsslinked tetrapeptide (A2pm->D-ala) (middle of chain) | periplasm | 3.4.16.4 | WP_012159592.1 | -
Murein crosslinking transpeptidase 1B:(A2pm->A2pm) (periplasm) | Two linked disacharide pentapeptide murein units (uncrosslinked, middle of chain) => D-Alanyl-D-alanine + Two disacharide linked murein units, pentapeptide corsslinked tripeptide (A2pm->A2pm) (middle of chain) | periplasm | - | WP_083757145.1 | -
Murein D,D-carboxypeptidase (murein5p5p) (periplasm) | H2O + Two linked disacharide pentapeptide murein units (uncrosslinked, middle of chain) => D-Alanine + Two linked disacharide pentapeptide and tetrapeptide murein units (uncrosslinked, middle of chain) | periplasm | 3.4.16.4 | WP_012159592.1 | -
Murein D,D-carboxypeptidase (murein5p4p) (periplasm) | H2O + Two linked disacharide pentapeptide and tetrapeptide murein units (uncrosslinked, middle of chain) => D-Alanine + Two linked disacharide tetrapeptide murein units (uncrosslinked, middle of chain) | periplasm | 3.4.16.4 | WP_012159592.1 | -
Murein polymerizing transglycosylase 2 (three linked units) | Undecaprenyl-diphospho-N-acetylmuramoyl-(N-acetylglucosamine)-L-ala-D-glu-meso-2,6-diaminopimeloyl-D-ala-D-ala [cytosol] + Two linked disacharide pentapeptide murein units (uncrosslinked, middle of chain) [periplasm] => H+ [cytosol] + Undecaprenyl diphosphate [cytosol] + Three linked disacharide pentapeptide murein units (uncrosslinked, middle of chain) [periplasm] | several | - | - | -
Murein crosslinking transpeptidase 1A:(A2pm->D-ala) (periplasm) | Three linked disacharide pentapeptide murein units (uncrosslinked, middle of chain) => 2 D-Alanine + Three disacharide linked murein units (pentapeptide crosslinked tetrapeptide (A2pm->D-ala) tetrapeptide corsslinked tetrapeptide (A2pm->D-ala)) (middle of chain) | periplasm | - | WP_083757145.1 | -
Murein D,D-carboxypeptidase (murein5px4px4p) (periplasm) | H2O + Three disacharide linked murein units (pentapeptide crosslinked tetrapeptide (A2pm->D-ala) tetrapeptide corsslinked tetrapeptide (A2pm->D-ala)) (middle of chain) => D-Alanine + Three disacharide linked murein units (tetrapeptide crosslinked tetrapeptide (A2pm->D-ala) & tetrapeptide corsslinked tetrapeptide (A2pm->D-ala)) (middle of chain) | periplasm | 3.4.16.4 | WP_012159592.1 | -

Subsystem: Murein Biosynthesis